Autophagy - animal - Penaeus monodon (black tiger shrimp)
KEGG pathway pmoo04140
Organism: Penaeus monodon (black tiger shrimp) (Eukaryotes > Animals > other Arthropods > Crustaceans)
Derived from the reference map by orthology, which does not show that the pathway is active here.
Class: Cellular Processes > Transport and catabolism

Interactions and regulation (reference wiring, genes placed by orthology)
Key: -> activation, -| inhibition, => induced expression, =| repressed expression, --- binding, -+- dissociation, ..> indirect effect, -/- lost interaction, ... state change.
Pi3K92E/Pi3K21B/119583660 [PIK3CA_B_D] -> Phosphatidylinositol-3,4,5-trisphosphate (phosphorylation)
Phosphatidylinositol-3,4,5-trisphosphate -> 119586023 [PDPK1]
119586023 [PDPK1] -> Akt (phosphorylation)
Akt -| gig (phosphorylation)
gig -| Rheb
Rheb -> the complex of 119573074 [RAPTOR] + Tor + Lst8
the complex of 119573074 [RAPTOR] + Tor + Lst8 -> Tap42
the complex of 119573074 [RAPTOR] + Tor + Lst8 -| Atg1; 119583211 [ATG13] (phosphorylation)
Tap42 -> 119585809 [PPP2C]
119585809 [PPP2C] -| Atg1 (dephosphorylation)
Atg1 -> 119585645 [ATG2]; Atg17; 119583211 [ATG13]; Atg6; 119598444 [AMBRA1] (phosphorylation)
Atg1 -> Atg14
Atg1 --- Atg101
119583211 [ATG13] -> Atg9; Atg14; 119582966 [VMP1]
119583211 [ATG13] --- Atg17; Atg101
Atg17 -> Atg16
119582966 [VMP1] -> Atg6
Atg6 -> 119576808 [NRBF2]; Pi3K59F
119576808 [NRBF2] -> Pi3K59F
Pi3K59F -> 1-Phosphatidyl-D-myo-inositol (phosphorylation)
Atg14 -> 119576808 [NRBF2]
Atg14 --- Atg6
119585645 [ATG2] --- 119598491 [WIPI1_2]/119585765 [WDR45]/119591917 [WDR45]
119598491 [WIPI1_2]/119585765 [WDR45]/119591917 [WDR45] -> Atg16
119598444 [AMBRA1] -> Atg6 (phosphorylation)
119598444 [AMBRA1] -> 119594067 [TRAF6]
119594067 [TRAF6] -> Atg1 (ubiquitination)
Ras85D/Ras64B/119588717 [MRAS] -> 119586023 [PDPK1] (indirect effect)
Dsor1 -> rl (phosphorylation)
rl -> gig (phosphorylation)
Rab8/Rab39 --- GDP
Rab8/Rab39 --- GTP
Rab8/Rab39 -> 119597414 [SQSTM1]
the complex of RagA-B + RagC-D -> the complex of 119573074 [RAPTOR] + Tor + Lst8
Lst8 --- Tor
Lkb1 -> AMPKalpha (phosphorylation)
AMPKalpha -> gig (phosphorylation)
AMPKalpha -| 119573074 [RAPTOR] (phosphorylation)
119573074 [RAPTOR] --- Tor
119596390 [CAMKK2] -> AMPKalpha (phosphorylation)
119586132 [MAP3K7] -> AMPKalpha (phosphorylation)
Pka-C1 -| AMPKalpha; Atg1; 119583211 [ATG13]; Atg8a/119591281 [MAP1LC]/119598211 [MAP1LC] (phosphorylation)
Itpr -| Atg6
Spt20 -> Atg9
EndoB -> Uvrag; Atg9
Uvrag -| Atg14 (indirect effect)
Uvrag -> Rubicon; Atg6
Rubicon -| Pi3K59F (indirect effect)
Ire1 -> bsk (indirect effect)
bsk -| 119572324 [BCL2L1] (phosphorylation)
119572324 [BCL2L1] -| Atg6
119585385 [EIF2AK4] -> eIF2alpha (phosphorylation)
119580955 [DAPK] -> Atg6 (phosphorylation)
Dsp1/119586331 [HMGB1] -> Atg6
Vps15 -> Pi3K59F
119583590 [MTMR3_4] -| 1-Phosphatidyl-1D-myo-inositol 3-phosphate (dephosphorylation)
1-Phosphatidyl-1D-myo-inositol 3-phosphate -> 119598491 [WIPI1_2]/119585765 [WDR45]/119591917 [WDR45]; 119596270 [ZFYVE1]
EDTP -| 1-Phosphatidyl-1D-myo-inositol 3-phosphate (dephosphorylation)
Atg7 -> Atg12; Atg8a/119591281 [MAP1LC]/119598211 [MAP1LC]
Atg12 --- Atg5
Atg10 -> Atg12
Atg16 --- the complex of Atg5 + Atg12
119576070 [RAB33B] -> Atg16
the complex of Atg12 + Atg5 + Atg16 -> Atg3/119594170 [ATG3]
the complex of Atg12 + Atg5 + Atg16 -> Atg8a/119591281 [MAP1LC]/119598211 [MAP1LC] (indirect effect)
Atg3/119594170 [ATG3] -> Atg8a/119591281 [MAP1LC]/119598211 [MAP1LC]
Atg4b/Atg4a -> Atg8a/119591281 [MAP1LC]/119598211 [MAP1LC]
Phosphatidylethanolamine --- Atg8a/119591281 [MAP1LC]/119598211 [MAP1LC]
Atg8a/119591281 [MAP1LC]/119598211 [MAP1LC] --- bchs/119597414 [SQSTM1]/119583468 [NBR1]
bchs/119597414 [SQSTM1]/119583468 [NBR1] --- RpL40/119594595 [UBB_C]
Ykt6 --- Snap29
Atg8a/119591281 [MAP1LC]/119598211 [MAP1LC] --- Epg5; Plekhm1; Vps11 group (Vps11, Vps16A, dor, car, lt, 119594707 [VPS39]); Bruce; Grasp65
Epg5 --- Rab7
Grasp65 --- 119582797 [LAMP1_2]
Vps11 group --- Rab7
Plekhm1 --- Rab7

Genes
119583660: phosphatidylinositol 4,5-bisphosphate 3-kinase catalytic subunit alpha isoform-like [K00922; EC 2.7.1.153]
Pi3K92E (119592455): phosphatidylinositol 4,5-bisphosphate 3-kinase catalytic subunit delta isoform-like [K00922; EC 2.7.1.153]
Pi3K21B (119586926): phosphatidylinositol 3-kinase regulatory subunit alpha-like [K02649]
119586023: putative 3-phosphoinositide-dependent protein kinase 2 [K06276; EC 2.7.11.1]
Akt (119583638): RAC-alpha serine/threonine-protein kinase-like [K04456; EC 2.7.11.1]
Ras85D (119591518): GTPase HRas [K07827]
119588717: ras-related protein M-Ras-like [K07831]
Ras64B (119574253): ras-like protein 2 [K07830]
Dsor1 (119593844): dual specificity mitogen-activated protein kinase kinase 1-like [K04368; EC 2.7.12.2]
rl (119579404): mitogen-activated protein kinase 1-like [K04371; EC 2.7.11.24]
119575655: LOW QUALITY PROTEIN: protein similar-like [K08268]
gig (119576429): tuberin-like isoform X1 [K07207]
Rheb (119591122): GTP-binding protein Rheb homolog [K07208]
119573074: regulatory-associated protein of mTOR-like [K07204]
Tor (119598503): serine/threonine-protein kinase mTOR-like isoform X1 [K07203; EC 2.7.11.1]
Lst8 (119594698): target of rapamycin complex subunit lst8-like [K08266]
Tap42 (119594207): immunoglobulin-binding protein 1-like [K17606]
119585809: serine/threonine-protein phosphatase 2A catalytic subunit beta isoform-like [K04382; EC 3.1.3.16]
Atg1 (119576735): serine/threonine-protein kinase unc-51-like [K08269; EC 2.7.11.1]
119583211: autophagy-related protein 13-like [K08331]
Atg101 (119589423): autophagy-related protein 101-like [K19730]
Atg17 (119589897): RB1-inducible coiled-coil protein 1-like [K17589]
119585645: autophagy-related protein 2 homolog A-like [K17906]
119598491: WD repeat domain phosphoinositide-interacting protein 2-like [K17908]
119585765: WD repeat domain phosphoinositide-interacting protein 4-like [K22991]
119591917: WD repeat domain phosphoinositide-interacting protein 3-like [K22991]
Atg9 (119584337): autophagy-related protein 9A-like [K17907]
Spt20 (119582538): transcription factor SPT20 homolog isoform X1 [K21245]
Rab8 (119581178): ras-related protein Rab-8A-like isoform X1 [K07901]
Rab39 (119579985): ras-related protein Rab-39A-like [K07925]
119597414: LOW QUALITY PROTEIN: sequestosome-1-like [K14381]
IKKepsilon (119575141): serine/threonine-protein kinase TBK1-like isoform X1 [K05410; EC 2.7.11.10]
Rab1 (119590623): ras-related protein Rab-1A [K07874]
RagA-B (119585006): ras-related GTP-binding protein [K16185]
RagC-D (119580333): ras-related GTP-binding protein C-like [K16186]
Lkb1 (119584004): serine/threonine-protein kinase stk11-like [K07298; EC 2.7.11.1]
AMPKalpha (119572994): 5'-AMP-activated protein kinase catalytic subunit alpha-2-like isoform X1 [K07198; EC 2.7.11.31]
Pka-C1 (119592871): cAMP-dependent protein kinase catalytic subunit 1 [K04345; EC 2.7.11.11]
bsk (119599327): LOW QUALITY PROTEIN: stress-activated protein kinase JNK-like [K04440; EC 2.7.11.24]
119572324: bcl-2-like protein 1 [K04570]
Atg6 (119599294): beclin-1-like protein [K08334]
119576808: LOW QUALITY PROTEIN: nuclear receptor-binding factor 2-like [K21246]
Vps15 (119590840): phosphoinositide 3-kinase regulatory subunit 4-like [K08333; EC 2.7.11.1]
Pi3K59F (119594956): phosphatidylinositol 3-kinase catalytic subunit type 3-like [K00914; EC 2.7.1.137]
Atg14 (119594099): beclin 1-associated autophagy-related key regulator-like isoform X1 [K17889]
119598444: uncharacterized protein LOC119598444 [K17985]
119594067: LOW QUALITY PROTEIN: TNF receptor-associated factor 6-like [K03175; EC 2.3.2.27]
119582966: LOW QUALITY PROTEIN: vacuole membrane protein 1-like [K21248]
Uvrag (119593473): UV radiation resistance-associated gene protein-like [K21249]
EndoB (119572910): endophilin-B1-like isoform X1 [K11248]
Rubicon (119585073): run domain Beclin-1-interacting and cysteine-rich domain-containing protein-like isoform X1 [K19330]
119596390: calcium/calmodulin-dependent protein kinase kinase 1-like isoform X1 [K07359; EC 2.7.11.17]
119586132: mitogen-activated protein kinase kinase kinase 7-like [K04427; EC 2.7.11.25]
Ire1 (119587028): LOW QUALITY PROTEIN: serine/threonine-protein kinase/endoribonuclease IRE1-like [K08852; EC 2.7.11.1, 3.1.26.-]
Itpr (119586318): LOW QUALITY PROTEIN: inositol 1,4,5-trisphosphate receptor-like [K04958]
119580955: death-associated protein kinase 1-like isoform X1 [K08803; EC 2.7.11.1]
Dsp1 (119582547): high mobility group protein B2-like isoform X1 [K10802]
119586331: high mobility group protein DSP1-like [K10802]
119585385: eIF-2-alpha kinase GCN2-like [K16196; EC 2.7.11.1]
eIF2alpha (119593993): eukaryotic translation initiation factor 2 subunit 1-like [K03237]
119583590: myotubularin-related protein 3-like isoform X1 [K18082; EC 3.1.3.48, 3.1.3.64, 3.1.3.95]
EDTP (119586666): myotubularin-related protein 14-like [K18086; EC 3.1.3.64, 3.1.3.95]
119596270: zinc finger FYVE domain-containing protein 1-like [K17603]
Atg12 (119575248): autophagy protein 12-like [K08336]
Atg5 (119596302): autophagy protein 5-like [K08339]
Atg16 (119579233): autophagy-related protein 16-like [K17890]
Atg7 (119590672): ubiquitin-like modifier-activating enzyme ATG7 [K08337]
Atg10 (119581606): ubiquitin-like-conjugating enzyme ATG10 [K17888]
119594170: ubiquitin-like-conjugating enzyme ATG3 [K08343]
Atg3 (119594171): ubiquitin-like-conjugating enzyme ATG3 [K08343]
119576070: ras-related protein Rab-33B-like [K07920]
Atg8a (119574511): gamma-aminobutyric acid receptor-associated protein [K08341]
119591281: microtubule-associated proteins 1A/1B light chain 3A-like [K10435]
119598211: microtubule-associated proteins 1A/1B light chain 3C-like isoform X1 [K10435]
Atg4b (119595429): cysteine protease ATG4D-like [K08342; EC 3.4.22.-]
Atg4a (119596341): cysteine protease ATG4B-like isoform X1 [K08342; EC 3.4.22.-]
119583468: uncharacterized protein LOC119583468 isoform X1 [K17987]
bchs (119599035): WD repeat and FYVE domain-containing protein 3-like [K22262]
RpL40 (119579295): LOW QUALITY PROTEIN: ubiquitin-60S ribosomal protein L40-like [K02927]
119594595: polyubiquitin-C [K08770]
Snap29 (119589953): synaptosomal-associated protein 29-like [K08509]
Ykt6 (119568392): synaptobrevin homolog YKT6-like [K08516]
Epg5 (119596410): ectopic P granules protein 5 homolog [K23883]
Plekhm1 (119594988): pleckstrin homology domain-containing family M member 1-like [K23282]
Vps11 (119583358): vacuolar protein sorting-associated protein 11 homolog [K20179]
Vps16A (119583382): vacuolar protein sorting-associated protein 16 homolog [K20180]
dor (119598956): vacuolar protein sorting-associated protein 18 homolog [K20181]
car (119591480): vacuolar protein sorting-associated protein 33A-like [K20182]
119594707: vam6/Vps39-like protein [K20183]
lt (119586286): vacuolar protein sorting-associated protein 41 homolog [K20184]
Bruce (119575635): baculoviral IAP repeat-containing protein 6-like [K10586; EC 2.3.2.23]
Grasp65 (119577181): Golgi reassembly-stacking protein 2-like [K26797]
Rab7 (119574361): ras-related protein Rab-7a [K07897; EC 3.6.5.2]
119582797: lysosome-associated membrane glycoprotein 1-like [K06528]
119578746: LOW QUALITY PROTEIN: lysosomal aspartic protease-like [K01379; EC 3.4.23.5]
[EC:3.4.23.5]
119587064: lysosomal aspartic protease-like [K01379; EC 3.4.23.5]
119587397: LOW QUALITY PROTEIN: lysosomal aspartic protease-like [K01379; EC 3.4.23.5]
119593958: cathepsin D-like [K01379; EC 3.4.23.5]
119585203: cathepsin L-like [K01365; EC 3.4.22.15]
119585284: procathepsin L-like [K01365; EC 3.4.22.15]
119585285: procathepsin L-like [K01365; EC 3.4.22.15]
119585286: procathepsin L-like [K01365; EC 3.4.22.15]
119585287: procathepsin L-like [K01365; EC 3.4.22.15]
119594118: cathepsin B-like [K01363; EC 3.4.22.1]
119594286: LOW QUALITY PROTEIN: cathepsin B-like [K01363; EC 3.4.22.1]
